One subsystem of EMBL GEMs Sphingopyxis granuli TFA, a genome-scale metabolic model of Sphingopyxis granuli TFA: 28 reactions and 19 genes.
The model file names no subsystems; reactions are grouped by the subsystem or pathway that their identifiers have in BiGG, VMH, KEGG or MetaCyc, so a group may be only a fragment of its pathway.

reaction | equation | compartment | EC | gene rule | PMID
D-alanine-D-alanine dipeptidase | D-Alanyl-D-alanine + H2O => 2 D-Alanine | cytosol | 3.4.13.22 | WP_082737074.1 | -
L-alanyl-gamma-glutamate epimerase | L-alanine-D-glutamate <=> L-alanine-L-glutamate | cytosol | 5.1.1.20 | WP_067180983.1 | -
L-alanyl-gamma-L-glutamate peptidase | L-alanine-L-glutamate + H2O => L-Alanine + L-Glutamate | cytosol | 3.4.13.18 | - | -
Murein D,D-endopeptidase (murein4px4px4p) (periplasm) | H2O + Three disacharide linked murein units (tetrapeptide crosslinked tetrapeptide (A2pm->D-ala) & tetrapeptide corsslinked tetrapeptide (A2pm->D-ala)) (middle of chain) => Three disacharide linked murein units (tetrapeptide crosslinked tetrapeptide (A2pm->D-ala), one uncrosslinked tetrapaptide) (middle of chain) | periplasm | - | - | -
Murein lytic transglycosylase (murein4px4p4p) (periplasm) | Three disacharide linked murein units (tetrapeptide crosslinked tetrapeptide (A2pm->D-ala), one uncrosslinked tetrapaptide) (middle of chain) => N-Acetyl-D-glucosamine(anhydrous)N-Acetylmuramyl-tetrapeptide + Two disacharide linked murein units, tetrapeptide corsslinked tetrapeptide (A2pm->D-ala) (middle of chain) | periplasm | - | WP_067182328.1 or WP_067182617.1 or WP_067183638.1 or WP_067184208.1 or WP_067184879.1 or WP_082737412.1 | -
N-Acetyl-D-glucosamine(anhydrous)N-Acetylmuramyl-tetrapeptide amidase (periplasm) | N-Acetyl-D-glucosamine(anhydrous)N-Acetylmuramyl-tetrapeptide + H2O => L-alanine-D-glutamate-meso-2,6-diaminoheptanedioate-D-alanine + N-Acetyl-D-glucosamine(anhydrous)N-Acetylmuramic acid | periplasm | - | WP_082737058.1 | -
Tetrapeptide (LalaDgluMdapDala) transport via ABC system (periplasm) | ATP [cytosol] + H2O [cytosol] + L-alanine-D-glutamate-meso-2,6-diaminoheptanedioate-D-alanine [periplasm] => L-alanine-D-glutamate-meso-2,6-diaminoheptanedioate-D-alanine [cytosol] + ADP [cytosol] + H+ [cytosol] + Phosphate [cytosol] | several | - | - | -
Tetrapeptide L,D-carboxypeptidase | L-alanine-D-glutamate-meso-2,6-diaminoheptanedioate-D-alanine + H2O => L-alanine-D-glutamate-meso-2,6-diaminoheptanedioate + D-Alanine | cytosol | - | - | -
UDP-N-acetylmuramate:L-alanyl-gamma-D-glutamyl-meso-diaminopimelate ligase | L-alanine-D-glutamate-meso-2,6-diaminoheptanedioate + ATP + UDP-N-acetylmuramate => ADP + H+ + Phosphate + UDP-N-acetylmuramoyl-L-alanyl-D-gamma-glutamyl-meso-2,6-diaminopimelate | cytosol | - | - | -
GlcNAc-anhMurNAc transport in via proton symport (periplasm) | N-Acetyl-D-glucosamine(anhydrous)N-Acetylmuramic acid [periplasm] + H+ [periplasm] => N-Acetyl-D-glucosamine(anhydrous)N-Acetylmuramic acid [cytosol] + H+ [cytosol] | several | - | WP_067187049.1 | -
N-Acetyl-D-glucosamine(anhydrous)N-Acetylmuramyl beta -1,4-N-acetylglucosaminidase | N-Acetyl-D-glucosamine(anhydrous)N-Acetylmuramic acid + H2O => N-Acetyl-D-glucosamine + 1,6-anhydrous-N-Acetylmuramate | cytosol | - | WP_067183027.1 | -
N-acetylglucosamine kinase | N-Acetyl-D-glucosamine + ATP => N-Acetyl-D-glucosamine 6-phosphate + ADP + H+ | cytosol | 2.7.1.59 | - | -
1,6-anhydrous-N-Acetylmuramate kinase | 1,6-anhydrous-N-Acetylmuramate + ATP + H2O => N-acetylmuramate 6-phosphate + ADP + H+ | cytosol | - | - | -
GlcNAc-anhMurNAc tetrapeptide transport in via proton symport (periplasm) | N-Acetyl-D-glucosamine(anhydrous)N-Acetylmuramyl-tetrapeptide [periplasm] + H+ [periplasm] => N-Acetyl-D-glucosamine(anhydrous)N-Acetylmuramyl-tetrapeptide [cytosol] + H+ [cytosol] | several | - | WP_067187049.1 | -
N-Acetyl-D-glucosamine(anhydrous)N-Acetylmuramyl-tetrapeptide amidase | N-Acetyl-D-glucosamine(anhydrous)N-Acetylmuramyl-tetrapeptide + H2O => L-alanine-D-glutamate-meso-2,6-diaminoheptanedioate-D-alanine + N-Acetyl-D-glucosamine(anhydrous)N-Acetylmuramic acid | cytosol | - | WP_067113140.1 | -
N-Acetyl-D-glucosamine(anhydrous)N-Acetylmuramyl-tetrapeptide beta -1,4-N-acetylglucosaminidase | N-Acetyl-D-glucosamine(anhydrous)N-Acetylmuramyl-tetrapeptide + H2O => N-Acetyl-D-glucosamine + 1,6-anhydrous-N-Acetylmuramyl-tetrapeptide | cytosol | - | WP_067183027.1 | -
Anhydrous-N-Acetylmuramyl-tetrapeptide amidase | 1,6-anhydrous-N-Acetylmuramyl-tetrapeptide + H2O => L-alanine-D-glutamate-meso-2,6-diaminoheptanedioate-D-alanine + 1,6-anhydrous-N-Acetylmuramate | cytosol | - | WP_067113140.1 | -
Murein D,D-endopeptidase (murein4px4p) (periplasm) | H2O + Two disacharide linked murein units, tetrapeptide corsslinked tetrapeptide (A2pm->D-ala) (middle of chain) => Two linked disacharide tetrapeptide murein units (uncrosslinked, middle of chain) | periplasm | - | - | -
Murein lytic transglycosylase (murein4p4p) (periplasm) | Two linked disacharide tetrapeptide murein units (uncrosslinked, middle of chain) => 2 N-Acetyl-D-glucosamine(anhydrous)N-Acetylmuramyl-tetrapeptide | periplasm | - | WP_067182328.1 or WP_067182617.1 or WP_067183638.1 or WP_067184208.1 or WP_067184879.1 or WP_082737412.1 | -
Murein L,D-endopeptidase (murein5px3p) (periplasm) | H2O + Two disacharide linked murein units, pentapeptide corsslinked tripeptide (A2pm->A2pm) (middle of chain) => Two linked disacharide pentapeptide and tripeptide murein units (uncrosslinked, middle of chain) | periplasm | - | WP_067180705.1 or WP_067181186.1 or WP_067185912.1 or WP_067186899.1 or WP_082737057.1 or WP_082737097.1 or WP_082737375.1 | -
Murein lytic transglycosylase (murein4p3p) (periplasm) | Two linked disacharide tetrapeptide and tripeptide murein units (uncrosslinked, middle of chain) => N-Acetyl-D-glucosamine(anhydrous)N-Acetylmuramyl-tripeptide + N-Acetyl-D-glucosamine(anhydrous)N-Acetylmuramyl-tetrapeptide | periplasm | - | WP_067182328.1 or WP_067182617.1 or WP_067183638.1 or WP_067184208.1 or WP_067184879.1 or WP_082737412.1 | -
N-Acetyl-D-glucosamine(anhydrous)N-Acetylmuramyl-tripeptide amidase (periplasm) | N-Acetyl-D-glucosamine(anhydrous)N-Acetylmuramyl-tripeptide + H2O => L-alanine-D-glutamate-meso-2,6-diaminoheptanedioate + N-Acetyl-D-glucosamine(anhydrous)N-Acetylmuramic acid | periplasm | - | WP_082737058.1 | -
Tripeptide (LalaDgluMdap) transport via ABC system (periplasm) | ATP [cytosol] + H2O [cytosol] + L-alanine-D-glutamate-meso-2,6-diaminoheptanedioate [periplasm] => L-alanine-D-glutamate-meso-2,6-diaminoheptanedioate [cytosol] + ADP [cytosol] + H+ [cytosol] + Phosphate [cytosol] | several | - | - | -
GlcNAc-anhMurNAc tripeptide transport in via proton symport (periplasm) | N-Acetyl-D-glucosamine(anhydrous)N-Acetylmuramyl-tripeptide [periplasm] + H+ [periplasm] => N-Acetyl-D-glucosamine(anhydrous)N-Acetylmuramyl-tripeptide [cytosol] + H+ [cytosol] | several | - | WP_067187049.1 | -
N-Acetyl-D-glucosamine(anhydrous)N-Acetylmuramyl-tripeptide amidase | N-Acetyl-D-glucosamine(anhydrous)N-Acetylmuramyl-tripeptide + H2O => L-alanine-D-glutamate-meso-2,6-diaminoheptanedioate + N-Acetyl-D-glucosamine(anhydrous)N-Acetylmuramic acid | cytosol | - | WP_067113140.1 | -
N-Acetyl-D-glucosamine(anhydrous)N-Acetylmuramyl-tripeptide beta -1,4-N-acetylglucosaminidase | N-Acetyl-D-glucosamine(anhydrous)N-Acetylmuramyl-tripeptide + H2O => N-Acetyl-D-glucosamine + 1,6-anhydrous-N-Acetylmuramyl-tripeptide | cytosol | - | WP_067183027.1 | -
Anhydrous-N-Acetylmuramyl-tripeptide amidase | 1,6-anhydrous-N-Acetylmuramyl-tripeptide + H2O => L-alanine-D-glutamate-meso-2,6-diaminoheptanedioate + 1,6-anhydrous-N-Acetylmuramate | cytosol | - | WP_067113140.1 | -
Murein lytic transglycosylase (murein3p3p) (periplasm) | Two linked disacharide tripeptide murein units (uncrosslinked, middle of chain) => 2 N-Acetyl-D-glucosamine(anhydrous)N-Acetylmuramyl-tripeptide | periplasm | - | WP_067182328.1 or WP_067182617.1 or WP_067183638.1 or WP_067184208.1 or WP_067184879.1 or WP_082737412.1 | -

Genes: WP_067113140.1, WP_082737058.1, WP_067183027.1, WP_067187049.1, WP_082737074.1, WP_067180983.1, WP_067180705.1, WP_067181186.1, WP_067185912.1, WP_067186899.1, WP_082737057.1, WP_082737097.1, WP_082737375.1, WP_067182328.1, WP_067182617.1, WP_067183638.1, WP_067184208.1, WP_067184879.1, WP_082737412.1

Subsystem: Murein Recycling